A KEGG organism pathway
Organism: Psychrobacillus psychrodurans (Prokaryotes > Bacteria > Bacilli > Psychrobacillus)
Projected from a reference pathway through KEGG orthologs, so not all of it need apply to this organism.

## Reactions
  trans,trans-Farnesyl diphosphate => Presqualene diphosphate. 2 trans,trans-Farnesyl diphosphate <=> Diphosphate + Presqualene diphosphate (R00702, EC 2.5.1.21). Catalysed by farnesyl-diphosphate farnesyltransferase: ACQCPR_00880.
  Presqualene diphosphate => Squalene. Presqualene diphosphate + NADPH + H+ <=> Diphosphate + Squalene + NADP+ (R02872, EC 2.5.1.21). Catalysed by farnesyl-diphosphate farnesyltransferase: ACQCPR_00880.

The pathway described above: Sesquiterpenoid and triterpenoid biosynthesis - Psychrobacillus psychrodurans
KEGG pathway ppsn00909
Class: Metabolism > Metabolism of terpenoids and polyketides

Sesquiterpenoids (C15 terpenoids) are a group of terpenoids consisting of three isoprene units. They are derive from farnesyl diphosphate (FPP) and can be cyclized to produce various skeletal structures. Sesquiterpenoid biosynthesis begins with the loss of diphosphate from FPP under the action of sesquiterpene synthesis enzymes, generating an allylic cation that is highly susceptible to intramolecular attacks. Cyclization of the farnesyl cation may take place onto either of the remaining double bonds with the result that 6-, 10-, or 11-membered rings may be formed. Many sesquiterpenoids have been isolated from plants, fungi, marine organisms, and Streptomyces species. This map shows a few examples of acyclic and cyclic sesquiterpenoids.
